Organism: Homo sapiens

Components:
- TP53 (Cellular tumor antigen p53, UniProt P04637)
- CUL7 (Cullin-7, UniProt Q14999)
- CCDC183 (Coiled-coil domain-containing protein 183, UniProt Q5T5S1)
- ZNF841 (Zinc finger protein 841, UniProt Q6ZN19)
- CUL9 (Cullin-9, UniProt Q8IWT3)
- UBE2F (NEDD8-conjugating enzyme UBE2F, UniProt Q969M7)
- MRI1 (Methylthioribose-1-phosphate isomerase, UniProt Q9BV20)

hu.MAP: huMAP3_01236.1
Evidence: machine learning method evidence used in automatic assertion (ECO:0008004)

Complex: Predicted complex CCDC183-CUL7-CUL9-MRI1 and others
Complex Portal accession: CPX-21406